Nicotinate and nicotinamide metabolism in Lelliottia amnigena
Subsystem of Lelliottia_amnigena_S37_bc37_testmultiplegenomes (TheMEMOLab/SalmonMicrobialGenomeAtlas_SMGA), a genome-scale metabolic model of Lelliottia amnigena. It holds 18 reactions and 34 genes.
The model file names no subsystems; reactions are grouped by the subsystem or pathway that their identifiers have in BiGG, VMH, KEGG or MetaCyc, so a group may be only a fragment of its pathway.

- H2O + NAD+ => 2 H+ + AMP + NMN in the cytosol. NAD plus phosphohydrolase (EC 3.6.1.22, 3.6.1.9), encoded by Lelliottia_amnigena_S37_bc37__testmultiplegenomes.RAST.CDS.1370.
- ATP + NMN => Diphosphate + NAD+ in the cytosol. ATP nicotinamide nucleotide adenylyltransferase (EC 2.7.7.1, 2.7.7.18), encoded by (Lelliottia_amnigena_S37_bc37__testmultiplegenomes.RAST.CDS.846 or Lelliottia_amnigena_S37_bc37__testmultiplegenomes.RAST.CDS.848 or Lelliottia_amnigena_S37_bc37__testmultiplegenomes.RAST.CDS.847) or (Lelliottia_amnigena_S37_bc37__testmultiplegenomes.RAST.CDS.6178 or Lelliottia_amnigena_S37_bc37__testmultiplegenomes.RAST.CDS.6179).
- H2O + NMN <=> Ammonium + Nicotinate D-ribonucleotide in the cytosol. Nicotinamide D ribonucleotide amidohydrolase (EC 3.5.1.42), encoded by Lelliottia_amnigena_S37_bc37__testmultiplegenomes.RAST.CDS.5560 or Lelliottia_amnigena_S37_bc37__testmultiplegenomes.RAST.CDS.5615.
- Diphosphate + Nicotinate D-ribonucleotide <=> 5-Phospho-alpha-D-ribose 1-diphosphate + Nicotinate in the cytosol. Nicotinate D ribonucleotide diphosphate phosphoribosyltransferase (EC 2.4.2.11), encoded by Lelliottia_amnigena_S37_bc37__testmultiplegenomes.RAST.CDS.6590 or Lelliottia_amnigena_S37_bc37__testmultiplegenomes.RAST.CDS.6591.
- Phosphate + Nicotinate D-ribonucleoside <=> H+ + Alpha-D-Ribose 1-phosphate + Nicotinate in the cytosol. Nicotinate D ribonucleoside orthophosphate ribosyltransferase (EC 2.4.2.1), encoded by Lelliottia_amnigena_S37_bc37__testmultiplegenomes.RAST.CDS.858.
- ATP + H2O + 5-Phospho-alpha-D-ribose 1-diphosphate + Nicotinate => H+ + ADP + Phosphate + Diphosphate + Nicotinate D-ribonucleotide in the cytosol. nicotinic acid mononucleotide pyrophosphorylase (EC 2.4.2.11, 6.3.4.21), encoded by Lelliottia_amnigena_S37_bc37__testmultiplegenomes.RAST.CDS.6590 or Lelliottia_amnigena_S37_bc37__testmultiplegenomes.RAST.CDS.6591.
- ATP + Nicotinate D-ribonucleotide <=> Diphosphate + Deamino-NAD+ in the cytosol. ATP nicotinamide nucleotide adenylyltransferase (EC 2.7.7.1, 2.7.7.18), encoded by Lelliottia_amnigena_S37_bc37__testmultiplegenomes.RAST.CDS.6178 or Lelliottia_amnigena_S37_bc37__testmultiplegenomes.RAST.CDS.6179.
- ATP + Ammonium + Deamino-NAD+ => 2 H+ + Diphosphate + AMP + NAD+ in the cytosol. deamido NAD plus ammonia ligase AMP forming (EC 6.3.1.5, 6.3.5.1), encoded by Lelliottia_amnigena_S37_bc37__testmultiplegenomes.RAST.CDS.2927.
- H2O + Nicotinate D-ribonucleotide => Phosphate + Nicotinate D-ribonucleoside in the cytosol. Nicotinate D ribonucleotide phosphohydrolase (EC 3.1.3.5), encoded by (Lelliottia_amnigena_S37_bc37__testmultiplegenomes.RAST.CDS.5678 or Lelliottia_amnigena_S37_bc37__testmultiplegenomes.RAST.CDS.5676 or Lelliottia_amnigena_S37_bc37__testmultiplegenomes.RAST.CDS.5677) or (Lelliottia_amnigena_S37_bc37__testmultiplegenomes.RAST.CDS.6514 or Lelliottia_amnigena_S37_bc37__testmultiplegenomes.RAST.CDS.255) or (Lelliottia_amnigena_S37_bc37__testmultiplegenomes.RAST.CDS.5677 or Lelliottia_amnigena_S37_bc37__testmultiplegenomes.RAST.CDS.1903 or Lelliottia_amnigena_S37_bc37__testmultiplegenomes.RAST.CDS.5247 or Lelliottia_amnigena_S37_bc37__testmultiplegenomes.RAST.CDS.1904 or Lelliottia_amnigena_S37_bc37__testmultiplegenomes.RAST.CDS.5676 or Lelliottia_amnigena_S37_bc37__testmultiplegenomes.RAST.CDS.5248 or Lelliottia_amnigena_S37_bc37__testmultiplegenomes.RAST.CDS.5678).
- Phosphate + N Ribosylnicotinamide <=> H+ + Alpha-D-Ribose 1-phosphate + Nicotinamide in the cytosol. N Ribosylnicotinamide orthophosphate ribosyltransferase (EC 2.4.2.1), encoded by Lelliottia_amnigena_S37_bc37__testmultiplegenomes.RAST.CDS.858.
- H2O + Nicotinamide => Ammonium + Nicotinate in the cytosol. Nicotinamide amidohydrolase (EC 3.5.1.19, 3.5.1.4), encoded by Lelliottia_amnigena_S37_bc37__testmultiplegenomes.RAST.CDS.2880.
- H+ + 5-Phospho-alpha-D-ribose 1-diphosphate + Quinolinate => Diphosphate + CO2 + Nicotinate D-ribonucleotide in the cytosol. Nicotinate nucleotide pyrophosphate phosphoribosyltransferase carboxylating (EC 2.4.2.19), encoded by Lelliottia_amnigena_S37_bc37__testmultiplegenomes.RAST.CDS.681.
- H2O + NMN => Phosphate + N Ribosylnicotinamide in the cytosol. Nicotinamide ribonucleotide phosphohydrolase (EC 3.1.3.5), encoded by Lelliottia_amnigena_S37_bc37__testmultiplegenomes.RAST.CDS.1303 or (Lelliottia_amnigena_S37_bc37__testmultiplegenomes.RAST.CDS.6514 or Lelliottia_amnigena_S37_bc37__testmultiplegenomes.RAST.CDS.255) or (Lelliottia_amnigena_S37_bc37__testmultiplegenomes.RAST.CDS.5677 or Lelliottia_amnigena_S37_bc37__testmultiplegenomes.RAST.CDS.5678 or Lelliottia_amnigena_S37_bc37__testmultiplegenomes.RAST.CDS.5676).
- ATP + N Ribosylnicotinamide => H+ + ADP + NMN in the cytosol. ATP N ribosylnicotinamide 5 phosphotransferase (EC 2.7.1.22), encoded by Lelliottia_amnigena_S37_bc37__testmultiplegenomes.RAST.CDS.846 or Lelliottia_amnigena_S37_bc37__testmultiplegenomes.RAST.CDS.848 or Lelliottia_amnigena_S37_bc37__testmultiplegenomes.RAST.CDS.847.
- ATP + NAD+ <=> H+ + ADP + NADP+ in the cytosol. ATP NAD plus 2 phosphotransferase (EC 2.7.1.23), encoded by Lelliottia_amnigena_S37_bc37__testmultiplegenomes.RAST.CDS.5424 or Lelliottia_amnigena_S37_bc37__testmultiplegenomes.RAST.CDS.5425.
- NAD+ + NADPH => NADH + NADP+ in the cytosol. NADPH NAD plus oxidoreductase (EC 1.6.1.1, 1.6.1.2, 1.6.1.3), encoded by (Lelliottia_amnigena_S37_bc37__testmultiplegenomes.RAST.CDS.3214 or Lelliottia_amnigena_S37_bc37__testmultiplegenomes.RAST.CDS.3215) or Lelliottia_amnigena_S37_bc37__testmultiplegenomes.RAST.CDS.1882 or (Lelliottia_amnigena_S37_bc37__testmultiplegenomes.RAST.CDS.3214 or Lelliottia_amnigena_S37_bc37__testmultiplegenomes.RAST.CDS.3215) or (Lelliottia_amnigena_S37_bc37__testmultiplegenomes.RAST.CDS.3216 or Lelliottia_amnigena_S37_bc37__testmultiplegenomes.RAST.CDS.3217).
- O2 + L-Aspartate => H+ + Hydrogen peroxide + Iminoaspartate in the cytosol. L aspartate oxygen oxidoreductase (EC 1.4.3.16), encoded by Lelliottia_amnigena_S37_bc37__testmultiplegenomes.RAST.CDS.5382 or Lelliottia_amnigena_S37_bc37__testmultiplegenomes.RAST.CDS.5383.
- Iminoaspartate + Dihydroxyacetone phosphate => 2 H2O + Phosphate + Quinolinate in the cytosol. glycerone phosphate iminosuccinate alkyltransferase cyclizing (EC 2.5.1.72), encoded by Lelliottia_amnigena_S37_bc37__testmultiplegenomes.RAST.CDS.6295.